Glutathione metabolism - Cohnella candida
KEGG pathway coh00480
Organism: Cohnella candida (Prokaryotes > Bacteria > Bacilli > Cohnella)
Genes are placed on KEGG's reference pathway by orthology. The organism may not use every step.
Class: Metabolism > Metabolism of other amino acids

Reactions
- 5-Oxoproline => L-Glutamate. ATP + 5-Oxoproline + 2 H2O <=> ADP + Orthophosphate + L-Glutamate (R00251, EC 3.5.2.9). Catalysed by 5-oxoprolinase (ATP-hydrolysing) subunit A: EAV92_14090.
- Glutathione => Glutathione disulfide. Hydrogen peroxide + 2 Glutathione <=> Glutathione disulfide + 2 H2O (R00274, EC 1.11.1.9). Catalysed by glutathione peroxidase: EAV92_09555, EAV92_09565.
- Cys-Gly => Glycine + L-Cysteine. Cys-Gly + H2O <=> L-Cysteine + Glycine (R00899, EC 3.4.11.1). Catalysed by leucyl aminopeptidase: EAV92_14155.
- R-S-Cysteinylglycine => S-Substituted L-cysteine + Glycine. R-S-Cysteinylglycine + H2O <=> S-Substituted L-cysteine + Glycine (R04951, EC 3.4.11.1). Catalysed by leucyl aminopeptidase: EAV92_14155.
- NADP+ => NADPH. Isocitrate + NADP+ <=> 2-Oxoglutarate + CO2 + NADPH + H+ (R00267, EC 1.1.1.42). Catalysed by isocitrate dehydrogenase: EAV92_02050.
- NADP+ => NADPH. 6-Phospho-D-gluconate + NADP+ <=> D-Ribulose 5-phosphate + CO2 + NADPH + H+ (R01528, EC 1.1.1.44). Catalysed by 6-phosphogluconate dehydrogenase: gndA (EAV92_04295).
- NADP+ => NADPH. beta-D-Glucose 6-phosphate + NADP+ <=> D-Glucono-1,5-lactone 6-phosphate + NADPH + H+ (R02736, EC 1.1.1.363, 1.1.1.49). Catalysed by glucose-6-phosphate 1-dehydrogenase: EAV92_01100, EAV92_14620.
- Putrescine => Spermidine. S-Adenosylmethioninamine + Putrescine <=> 5'-Methylthioadenosine + Spermidine (R01920, EC 2.5.1.16). Catalysed by spermidine synthase: EAV92_20275.
- Cadaverine => Aminopropylcadaverine. S-Adenosylmethioninamine + Cadaverine <=> 5'-Methylthioadenosine + Aminopropylcadaverine (R08359, EC 2.5.1.16). Catalysed by spermidine synthase: EAV92_20275.
